L-lysine degradation via saccharopine pathway in Solibacillus isronensis B3W22

Class: Amino-acid degradation. Proteins placed by automatic annotation (unreviewed entries).

Sub-pathway: glutaryl-CoA from L-lysine
Step 6 of 6: dihydrolipoyllysine-residue succinyltransferase (EC 2.3.1.61). Genes: odhB (B857_02760, K1LJ64)
  N(6)-[(R)-dihydrolipoyl]-L-lysyl-[protein] + succinyl-CoA = N(6)-[(R)-S(8)-succinyldihydrolipoyl]-L-lysyl-[protein] + CoA [RHEA:15213]
